Organism: Lotus japonicus
Source: MapMan bin assignment (MapMan store resource 543)

Ceramide kinase (1):
lotjagi3g1v0099300

Sphingosine kinase (1):
lotjagi6g1v0338600

Long-chain base phosphate (4):
lotjagi1g1v0743200, lotjagi2g1v0236400, lotjagi1g1v0481600, lotjagi1g1v0531300

MapMan bin: Lipid metabolism > sphingolipid metabolism > sphingolipid phosphorylation
Identifier: 5.4.5
Parent bin: Lipid metabolism > sphingolipid metabolism
Child terms with annotated genes: Lipid metabolism > sphingolipid metabolism > sphingolipid phosphorylation > ceramide kinase (1); Lipid metabolism > sphingolipid metabolism > sphingolipid phosphorylation > sphingosine kinase (1); Lipid metabolism > sphingolipid metabolism > sphingolipid phosphorylation > long-chain base phosphate metabolism (4)
